Sulfur metabolism in [Eubacterium] rectale (metagenomic species pangenome msp_0068)
Subsystem of Gut microbiome atlas model msp_0068, a genome-scale metabolic model of [Eubacterium] rectale (metagenomic species pangenome msp_0068). It holds 6 reactions.
The model file names no subsystems; reactions are grouped by the subsystem or pathway that their identifiers have in BiGG, VMH, KEGG or MetaCyc, so a group may be only a fragment of its pathway.

reaction | equation | compartment | EC | gene rule | PMID
rxn00360: 3'-Phospho-5'-adenylyl sulfate 3'(2')-phosphohydrolase | H2O + 3-phosphoadenylylsulfate → Phosphate + H+ + APS | cytosol | 3.1.3.7 | - | -
rxn11934: AMP,sulfite:(FAD) oxidoreductase | APS + FADH2 → FAD + AMP + Sulfite | cytosol | 1.8.99.2 | - | -
rxn00623: hydrogen-sulfide:NADP+ oxidoreductase | 3 NADPH + 4 H+ + Sulfite → 3 H2O + 3 NADP + H2S | cytosol | 1.8.1.2, 1.8.2.2 | - | -
rxn01416: thiosulfate:cyanide sulfurtranserase | Sulfite + Thiocyanate → HCN + H2S2O3 | cytosol | 2.8.1.1 | - | -
rxn14057: Hydrogen-sulfide:ferredoxin oxidoreductase | 6 H+ + Sulfite + 6 Reducedferredoxin → 3 H2O + H2S + 6 Oxidizedferredoxin | cytosol | 1.8.7.1 | - | -
rxn00565: Sulfur:oxygen oxidoreductase | H2O + O2 + S → H+ + Sulfite | cytosol | 1.13.11.18 | - | -